N-acetylneuraminate degradation in Mesorhizobium amorphae CCNWGS0123

Class: Amino-sugar metabolism. Proteins placed by automatic annotation (unreviewed entries).

Sub-pathway: D-fructose 6-phosphate from N-acetylneuraminate
Step 3 of 5: N-acylglucosamine-6-phosphate 2-epimerase (EC 5.1.3.9). Genes: nanE (MEA186_29272, G6YIM9)
  an N-acyl-D-glucosamine 6-phosphate = an N-acyl-D-mannosamine 6-phosphate [RHEA:23932]
